# Fatty acid degradation - Pradoshia sp. D12
KEGG pathway prd00071
Organism: Pradoshia sp. D12 (Prokaryotes > Bacteria > Bacilli > Pradoshia)
Genes are placed on KEGG's reference pathway by orthology. The organism may not use every step.
Class: Metabolism > Lipid metabolism

beta-Oxidation (module M00087, complete in this genome):
(1) Palmitoyl-CoA => trans-Hexadec-2-enoyl-CoA. Palmitoyl-CoA + FAD <=> trans-Hexadec-2-enoyl-CoA + FADH2 (R01279, EC 1.3.8.7). Catalysed by acyl-CoA dehydrogenase: F7984_02795, F7984_07365, F7984_10090, F7984_10170, F7984_10185, F7984_10210, F7984_16030.
(2) trans-Hexadec-2-enoyl-CoA <=> (S)-3-Hydroxyhexadecanoyl-CoA. (S)-3-Hydroxyhexadecanoyl-CoA <=> trans-Hexadec-2-enoyl-CoA + H2O (R04738, EC 4.2.1.17). Catalysed by enoyl-CoA hydratase: F7984_14910.
(3) (S)-3-Hydroxyhexadecanoyl-CoA <=> 3-Oxopalmitoyl-CoA. (S)-3-Hydroxyhexadecanoyl-CoA + NAD+ <=> 3-Oxopalmitoyl-CoA + NADH + H+ (R04737, EC 1.1.1.35). Catalysed by 3-hydroxyacyl-CoA dehydrogenase: F7984_16555.
(4) 3-Oxopalmitoyl-CoA <=> Tetradecanoyl-CoA + Acetyl-CoA. Tetradecanoyl-CoA + Acetyl-CoA <=> CoA + 3-Oxopalmitoyl-CoA (R03991, EC 2.3.1.16). Catalysed by acetyl-CoA acyltransferase: F7984_09675, F7984_10205, F7984_16550.
(5) Tetradecanoyl-CoA => trans-Tetradec-2-enoyl-CoA. Tetradecanoyl-CoA + FAD <=> trans-Tetradec-2-enoyl-CoA + FADH2 (R03990, EC 1.3.8.7). Catalysed by acyl-CoA dehydrogenase: F7984_02795, F7984_07365, F7984_10090, F7984_10170, F7984_10185, F7984_10210, F7984_16030.
(6) trans-Tetradec-2-enoyl-CoA <=> (S)-3-Hydroxytetradecanoyl-CoA. (S)-3-Hydroxytetradecanoyl-CoA <=> trans-Tetradec-2-enoyl-CoA + H2O (R04740, EC 4.2.1.17). Catalysed by enoyl-CoA hydratase: F7984_14910.
(7) (S)-3-Hydroxytetradecanoyl-CoA <=> 3-Oxotetradecanoyl-CoA. (S)-3-Hydroxytetradecanoyl-CoA + NAD+ <=> 3-Oxotetradecanoyl-CoA + NADH (R04739, EC 1.1.1.35). Catalysed by 3-hydroxyacyl-CoA dehydrogenase: F7984_16555.
(8) 3-Oxotetradecanoyl-CoA <=> Lauroyl-CoA + Acetyl-CoA. Lauroyl-CoA + Acetyl-CoA <=> CoA + 3-Oxotetradecanoyl-CoA (R03858, EC 2.3.1.16). Catalysed by acetyl-CoA acyltransferase: F7984_09675, F7984_10205, F7984_16550.
(9) Lauroyl-CoA => 2-trans-Dodecenoyl-CoA. Lauroyl-CoA + FAD <=> 2-trans-Dodecenoyl-CoA + FADH2 (R03857, EC 1.3.8.7). Catalysed by acyl-CoA dehydrogenase: F7984_02795, F7984_07365, F7984_10090, F7984_10170, F7984_10185, F7984_10210, F7984_16030.
(10) 2-trans-Dodecenoyl-CoA <=> (S)-3-Hydroxydodecanoyl-CoA. (S)-3-Hydroxydodecanoyl-CoA <=> 2-trans-Dodecenoyl-CoA + H2O (R04170, EC 4.2.1.17). Catalysed by enoyl-CoA hydratase: F7984_14910.
(11) (S)-3-Hydroxydodecanoyl-CoA <=> 3-Oxododecanoyl-CoA. (S)-3-Hydroxydodecanoyl-CoA + NAD+ <=> 3-Oxododecanoyl-CoA + NADH + H+ (R04741, EC 1.1.1.35). Catalysed by 3-hydroxyacyl-CoA dehydrogenase: F7984_16555.
(12) 3-Oxododecanoyl-CoA <=> Decanoyl-CoA + Acetyl-CoA. Decanoyl-CoA + Acetyl-CoA <=> CoA + 3-Oxododecanoyl-CoA (R04742, EC 2.3.1.16). Catalysed by acetyl-CoA acyltransferase: F7984_09675, F7984_10205, F7984_16550.
(13) Decanoyl-CoA => trans-Dec-2-enoyl-CoA. Decanoyl-CoA + FAD <=> trans-Dec-2-enoyl-CoA + FADH2 (R04754, EC 1.3.8.7). Catalysed by acyl-CoA dehydrogenase: F7984_02795, F7984_07365, F7984_10090, F7984_10170, F7984_10185, F7984_10210, F7984_16030.
(14) trans-Dec-2-enoyl-CoA <=> (S)-Hydroxydecanoyl-CoA. (S)-Hydroxydecanoyl-CoA <=> trans-Dec-2-enoyl-CoA + H2O (R04744, EC 4.2.1.17). Catalysed by enoyl-CoA hydratase: F7984_14910.
(15) (S)-Hydroxydecanoyl-CoA <=> 3-Oxodecanoyl-CoA. (S)-Hydroxydecanoyl-CoA + NAD+ <=> 3-Oxodecanoyl-CoA + NADH + H+ (R04743, EC 1.1.1.35). Catalysed by 3-hydroxyacyl-CoA dehydrogenase: F7984_16555.
(16) 3-Oxodecanoyl-CoA <=> Octanoyl-CoA + Acetyl-CoA. Octanoyl-CoA + Acetyl-CoA <=> CoA + 3-Oxodecanoyl-CoA (R03778, EC 2.3.1.16). Catalysed by acetyl-CoA acyltransferase: F7984_09675, F7984_10205, F7984_16550.
(17) Octanoyl-CoA => trans-Oct-2-enoyl-CoA. Octanoyl-CoA + FAD <=> trans-Oct-2-enoyl-CoA + FADH2 (R03777, EC 1.3.8.7). Catalysed by acyl-CoA dehydrogenase: F7984_02795, F7984_07365, F7984_10090, F7984_10170, F7984_10185, F7984_10210, F7984_16030.
(18) trans-Oct-2-enoyl-CoA <=> (S)-3-Hydroxyoctanoyl-CoA. (S)-3-Hydroxyoctanoyl-CoA <=> trans-Oct-2-enoyl-CoA + H2O (R04746, EC 4.2.1.17). Catalysed by enoyl-CoA hydratase: F7984_14910.
(19) (S)-3-Hydroxyoctanoyl-CoA <=> 3-Oxooctanoyl-CoA. (S)-3-Hydroxyoctanoyl-CoA + NAD+ <=> 3-Oxooctanoyl-CoA + NADH + H+ (R04745, EC 1.1.1.35). Catalysed by 3-hydroxyacyl-CoA dehydrogenase: F7984_16555.
(20) 3-Oxooctanoyl-CoA <=> Hexanoyl-CoA + Acetyl-CoA. Hexanoyl-CoA + Acetyl-CoA <=> CoA + 3-Oxooctanoyl-CoA (R04747, EC 2.3.1.16). Catalysed by acetyl-CoA acyltransferase: F7984_09675, F7984_10205, F7984_16550.
(21) Hexanoyl-CoA => trans-Hex-2-enoyl-CoA. Hexanoyl-CoA + FAD <=> trans-Hex-2-enoyl-CoA + FADH2 (R04751, EC 1.3.8.1, 1.3.8.7). Catalysed by butyryl-CoA dehydrogenase: F7984_18180; acyl-CoA dehydrogenase: F7984_02795, F7984_07365, F7984_10090, F7984_10170, F7984_10185, F7984_10210, F7984_16030.
(22) trans-Hex-2-enoyl-CoA <=> (S)-Hydroxyhexanoyl-CoA. Reaction R04749. No gene is listed for this step.
(23) (S)-Hydroxyhexanoyl-CoA <=> 3-Oxohexanoyl-CoA. (S)-Hydroxyhexanoyl-CoA + NAD+ <=> 3-Oxohexanoyl-CoA + NADH + H+ (R04748, EC 1.1.1.35). Catalysed by 3-hydroxyacyl-CoA dehydrogenase: F7984_16555.
(24) 3-Oxohexanoyl-CoA <=> Butanoyl-CoA + Acetyl-CoA. Acetyl-CoA + Butanoyl-CoA <=> CoA + 3-Oxohexanoyl-CoA (R01177, EC 2.3.1.16, 2.3.1.9). Catalysed by acetyl-CoA C-acetyltransferase: F7984_10180, F7984_18195; acetyl-CoA acyltransferase: F7984_09675, F7984_10205, F7984_16550.
(25) Butanoyl-CoA => Crotonoyl-CoA. Butanoyl-CoA + FAD <=> FADH2 + Crotonoyl-CoA (R01175, EC 1.3.8.1, 1.3.8.7). Catalysed by butyryl-CoA dehydrogenase: F7984_18180; acyl-CoA dehydrogenase: F7984_02795, F7984_07365, F7984_10090, F7984_10170, F7984_10185, F7984_10210, F7984_16030.
(26) Crotonoyl-CoA <=> (S)-3-Hydroxybutanoyl-CoA. (S)-3-Hydroxybutanoyl-CoA <=> Crotonoyl-CoA + H2O (R03026, EC 4.2.1.17). Catalysed by enoyl-CoA hydratase: F7984_14910.
(27) (S)-3-Hydroxybutanoyl-CoA <=> Acetoacetyl-CoA. (S)-3-Hydroxybutanoyl-CoA + NAD+ <=> Acetoacetyl-CoA + NADH + H+ (R01975, EC 1.1.1.35). Catalysed by 3-hydroxyacyl-CoA dehydrogenase: F7984_16555.
(28) Acetoacetyl-CoA <=> Acetyl-CoA. 2 Acetyl-CoA <=> CoA + Acetoacetyl-CoA (R00238, EC 2.3.1.16, 2.3.1.9). Catalysed by acetyl-CoA C-acetyltransferase: F7984_10180, F7984_18195; acetyl-CoA acyltransferase: F7984_09675, F7984_10205, F7984_16550.

Further reactions:
- Hexadecanoic acid <=> Palmitoyl-CoA. ATP + Hexadecanoic acid + CoA <=> AMP + Palmitoyl-CoA + Diphosphate (R01280, EC 6.2.1.3). Catalysed by long-chain-fatty-acid---CoA ligase: F7984_02805, F7984_04205, F7984_07355, F7984_09360, F7984_09385, F7984_10225, F7984_14920, F7984_16020.
- Primary alcohol <=> Aldehyde. Primary alcohol + NAD+ <=> Aldehyde + NADH + H+ (R00623, EC 1.1.1.1). Catalysed by S-(hydroxymethyl)glutathione dehydrogenase / alcohol dehydrogenase: F7984_03005; acetaldehyde dehydrogenase / alcohol dehydrogenase: adhE (F7984_16465); alcohol dehydrogenase, propanol-preferring: adhP (F7984_02545).
- Aldehyde <=> Fatty acid. Aldehyde + NAD+ + H2O <=> Fatty acid + NADH + H+ (R00631, EC 1.2.1.3). Catalysed by aldehyde dehydrogenase (NAD+): F7984_07745, F7984_10235.

Modules complete in this genome:
- beta-Oxidation, acyl-CoA synthesis (M00086)
- beta-Oxidation (M00087)
